Organism: Amborella trichopoda

Inferred computationally, by protein orthology, from the curated rice pathway; names of forms and residue numbers follow that pathway's proteins.

Steps, following the curated links (steps without a link are placed after those that make their inputs), forming a cycle whose starting point here is arbitrary:

Step 1. UTP--glucose-1-phosphate uridylyltransferase
Equation: PPi + UDP-Glc -> G1P + UTP
Location: cytosol
Catalyst: LOC18445623, UTP:glucose-1-phosphate uridylyltransferase activity (EC 2.7.7.9)
Where:
  UDP-Glc = UDP-alpha-D-glucose(2-)
  G1P = alpha-D-glucose 1-phosphate(2-)
Follows, from another pathway: Phosphoglucomutase
Leads to: step 3, step 2
Leads on, in another pathway, to: Phosphoglucomutase; Sucrose-phosphate synthase; Phosphoglucomutase (plastid stroma)

Step 2. UDP-glucose 4-epimerase
Equation: UDP-Gal -> UDP-Glc
Location: cytosol
Catalyst: UDP-glucose 4-epimerase, UDP-glucose 4-epimerase activity (EC 5.1.3.2)
Where:
  UDP-Gal = UDP-alpha-D-galactose(2-)
  UDP-glucose 4-epimerase = any of LOC18447706, Homologues of NAD dependent epimerase/dehydratase family protein (LOC_OS09G15420.1)
  Homologues of NAD dependent epimerase/dehydratase family protein (LOC_OS09G15420.1) = any of LOC18439267, LOC18439266
Leads to: step 3, step 1

Step 3. Sucrose synthase
Equation: Fru + UDP-Glc -> Suc + UDP
Location: cytosol
Catalyst: LOC18428723, sucrose synthase activity (EC 2.4.1.13)
Where:
  Fru = D-fructose
  Suc = sucrose
Leads to: step 1

Step 4. Galactokinase
Equation: ATP + Gal -> Gal1P + ADP
Location: cytosol
Catalyst: GALK, galactokinase activity (EC 2.7.1.6)
Where:
  Gal = aldehydo-D-galactose
  Gal1P = alpha-D-galactose 1-phosphate

Members (6): GALK, LOC18428723, LOC18439266, LOC18439267, LOC18445623, LOC18447706

Pathway: Galactose degradation II
Plant Reactome R-ATR-1119452; GO: beta-D-galactose catabolic process via UDP-galactose, Leloir pathway (GO:0033499)

Part of: Carbohydrate metabolism